Pentose phosphate pathway in Rhodnius neglectus

Class: Carbohydrate degradation. Proteins placed by automatic annotation (unreviewed entries).

Sub-pathway: D-ribose 5-phosphate from D-ribulose 5-phosphate (non-oxidative stage)
Step 1 of 1: ribose-5-phosphate isomerase (EC 5.3.1.6). Genes: A0A0P4VLJ2
  aldehydo-D-ribose 5-phosphate = D-ribulose 5-phosphate [RHEA:14657]

Sub-pathway: D-glyceraldehyde 3-phosphate and beta-D-fructose 6-phosphate from D-ribose 5-phosphate and D-xylulose 5-phosphate (non-oxidative stage)
Step 2 of 3: transaldolase (EC 2.2.1.2). Genes: A0A0P4VVA6
  D-sedoheptulose 7-phosphate + D-glyceraldehyde 3-phosphate = D-erythrose 4-phosphate + beta-D-fructose 6-phosphate [RHEA:17053]

Sub-pathway: D-ribulose 5-phosphate from D-glucose 6-phosphate (oxidative stage)
Step 1 of 3: glucose-6-phosphate dehydrogenase (NADP(+)) (EC 1.1.1.49); glucose-6-phosphate dehydrogenase [NAD(P)(+)] (EC 1.1.1.363). Genes: A0A0P4VRU6
  D-glucose 6-phosphate + NADP(+) = 6-phospho-D-glucono-1,5-lactone + NADPH + H(+) [RHEA:15841]
Step 2 of 3: 6-phosphogluconolactonase (EC 3.1.1.31). Genes: A0A0N7Z8V6
  6-phospho-D-glucono-1,5-lactone + H2O = 6-phospho-D-gluconate + H(+) [RHEA:12556]
Step 3 of 3: phosphogluconate dehydrogenase (NADP(+)-dependent, decarboxylating) (EC 1.1.1.44). Genes: A0A0P4VQZ8
  6-phospho-D-gluconate + NADP(+) = D-ribulose 5-phosphate + CO2 + NADPH [RHEA:10116]
